phaeogem Schizocladia ischiensis, a genome-scale metabolic model of Schizocladia ischiensis: subsystems with one or two reactions (part 10 of 11)

lactucaxanthin biosynthesis
- δ-carotene → ε-carotene in the cytosol. rxn07631, encoded by S_ischiensis_contig37_11410_1.

cardiolipin and phosphatidylethanolamine biosynthesis (Xanthomonas)
- a CDP-diacylglycerol + a phosphatidylglycerol → H+ + a cardiolipin + CMP in the cytosol. RXN-8141, encoded by S_ischiensis_contig12_2706_1.

L-lysine degradation VI
- (S)-2-amino-6-oxohexanoate ⇌ 1-piperideine 6-carboxylate + H2O + H+ in the cytosol. 2-Aminoadipate 6-semialdehyde, no gene assigned.

L-lysine degradation VIII
- (S)-2-amino-6-oxohexanoate ⇌ 1-piperideine 6-carboxylate + H2O + H+ in the cytosol. 2-Aminoadipate 6-semialdehyde, no gene assigned.

L-lysine degradation IX
- (S)-2-amino-6-oxohexanoate ⇌ 1-piperideine 6-carboxylate + H2O + H+ in the cytosol. 2-Aminoadipate 6-semialdehyde, no gene assigned.

L-lysine degradation III
- glutarate semialdehyde + NADP+ + H2O → glutarate + NADPH + 2 H+ in the cytosol. RXN-8182, encoded by (S_ischiensis_contig59_16069_1) or (S_ischiensis_contig85_20153_1).

L-lysine degradation I
- glutarate semialdehyde + NADP+ + H2O → glutarate + NADPH + 2 H+ in the cytosol. RXN-8182, encoded by (S_ischiensis_contig59_16069_1) or (S_ischiensis_contig85_20153_1).

molybdenum cofactor biosynthesis
- H+ + molybdopterin + ATP → molybdopterin adenine dinucleotide + diphosphate in the cytosol. ATP:molybdopterin adenylyltransferase, encoded by (S_ischiensis_contig23_6923_1) or (S_ischiensis_contig42_12825_1 and S_ischiensis_contig42_12826_1 and S_ischiensis_contig42_12824_1) or (S_ischiensis_contig1_644_1) or (S_ischiensis_contig42_12826_1).
- molybdopterin adenine dinucleotide + molybdate + H+ → MoO2-molybdopterin cofactor + AMP + H2O in the cytosol. Cnx1 (ambiguous), encoded by (S_ischiensis_contig23_6923_1) or (S_ischiensis_contig1_644_1) or (S_ischiensis_contig42_12825_1 and S_ischiensis_contig42_12826_1 and S_ischiensis_contig42_12824_1) or (S_ischiensis_contig42_12826_1).

bis(tungstenpterin) cofactor biosynthesis
- H+ + molybdopterin + ATP → molybdopterin adenine dinucleotide + diphosphate in the cytosol. ATP:molybdopterin adenylyltransferase, encoded by (S_ischiensis_contig23_6923_1) or (S_ischiensis_contig42_12825_1 and S_ischiensis_contig42_12826_1 and S_ischiensis_contig42_12824_1) or (S_ischiensis_contig1_644_1) or (S_ischiensis_contig42_12826_1).

icosapentaenoate biosynthesis I (lower eukaryotes)
- a [glycerolipid]-α-linolenate + dioxygen + 2 a ferrocytochrome b5 + 2 H+ → a [glycerolipid]-stearidonate + 2 a ferricytochrome b5 + 2 H2O in the cytosol. α-linolenate Δ6-desaturase, encoded by (S_ischiensis_contig25_7815_1) or (S_ischiensis_contig34_10611_1) or (S_ischiensis_contig42_12847_1 and S_ischiensis_contig63_17172_1).
- a [glycerolipid]-(8Z,11Z,14Z,17Z)-icosatetraenoate + dioxygen + 2 a ferrocytochrome b5 + 2 H+ → a [glycerolipid]-(5Z,8Z,11Z,14Z,17Z)-icosapentaenoate + 2 H2O + 2 a ferricytochrome b5 in the cytosol. eicosatetraenoate delta5 desaturase, encoded by (S_ischiensis_contig41_12630_1 and S_ischiensis_contig32_10211_1) or (S_ischiensis_contig29_8715_1).

molybdenum cofactor sulfulylation (eukaryotes)
- MoO3-molybdopterin cofactor + L-cysteine + a reduced two electron carrier → Mo(O)2(S)-molybdopterin cofactor + L-alanine + H2O + an oxidized electron carrier in the cytosol. ABA3, encoded by (S_ischiensis_contig16_4079_1) or (S_ischiensis_contig24_7501_1) or (S_ischiensis_contig65_17402_1) or (S_ischiensis_contig24_7500_1) or (S_ischiensis_contig24_7500_1 and S_ischiensis_contig24_7501_1).

betacyanin biosynthesis
- dopaquinone → H+ + leucodopachrome in the cytosol. rxn11972, no gene assigned.

betaxanthin biosynthesis (via dopamine)
- H+ + L-dopa → dopamine + CO2 in the cytosol. 3-Hydroxy-L-tyrosine carboxy-lyase, encoded by (S_ischiensis_contig45_13232_1) or (S_ischiensis_contig29_8830_1).
- dopamine + betalamate → H+ + miraxanthin V + H2O in the cytosol. R08835, no gene assigned.

9-lipoxygenase and 9-allene oxide synthase pathway
- (9S)-HPODE → 9,10-epoxy-10,12Z-octadecadienoate + H2O in the cytosol. RXN-8499, encoded by S_ischiensis_contig53_15059_1 and S_ischiensis_contig45_13369_1.
- 9(S)-HPOTE → 9,10-epoxy-10,12Z,15Z-octadecatrienoate + H2O in the cytosol. rxn07655, encoded by S_ischiensis_contig53_15059_1 and S_ischiensis_contig45_13369_1.

L-tryptophan degradation I (via anthranilate)
- L-tryptophan + dioxygen → N-Formyl-L-kynurenine in the cytosol. D-tryptophan:oxygen 2,3-oxidoreductase (decyclizing), encoded by S_ischiensis_contig111_2428_1.

diethylphosphate degradation
- ethylphosphate + H2O → phosphate + ethanol in the cytosol. RXN-8748, encoded by S_ischiensis_contig13_3062_1.

4-nitrotoluene degradation II
- H+ + (2Z,4E)-2-amino-5-methyl-muconate + H2O → (E)-5-methyl-2-oxo-3-hex-3-enedioate + ammonium in the cytosol. RXN-8840, encoded by S_ischiensis_contig43_12971_1.

propanethial S-oxide biosynthesis
- 2-aminoprop-2-enoate + H2O → pyruvate + ammonium in the cytosol. 2-Aminoacrylate aminohydrolase, no gene assigned.

alliin metabolism
- 2-aminoprop-2-enoate + H2O → pyruvate + ammonium in the cytosol. 2-Aminoacrylate aminohydrolase, no gene assigned.

(Z)-phenylmethanethial S-oxide biosynthesis
- 2-aminoprop-2-enoate + H2O → pyruvate + ammonium in the cytosol. 2-Aminoacrylate aminohydrolase, no gene assigned.

methiin metabolism
- 2-aminoprop-2-enoate + H2O → pyruvate + ammonium in the cytosol. 2-Aminoacrylate aminohydrolase, no gene assigned.

ethiin metabolism
- 2-aminoprop-2-enoate + H2O → pyruvate + ammonium in the cytosol. 2-Aminoacrylate aminohydrolase, no gene assigned.

isopropylamine degradation
- H+ + γ-glutamyl-isopropylamide + dioxygen + NAD(P)H → N-(γ-L-glutamyl)-L-alaninol + H2O + NAD(P)+ in the cytosol. RXN-8941, encoded by (S_ischiensis_contig109_1931_1) or (S_ischiensis_contig43_12947_1) or (S_ischiensis_contig9_20646_1) or (S_ischiensis_contig28_8462_1).

peptidoglycan biosynthesis II (staphylococci)
- UDP-N-acetyl-α-D-muramoyl-L-alanyl-γ-D-glutamyl-L-lysyl-D-alanyl-D-alanine + di-trans,octa-cis-undecaprenyl phosphate ⇌ Und-PP-Mur2Ac-L-Ala-γ-D-Glu-L-Lys-D-Ala-D-Ala + UMP in the cytosol. MraY transferase, encoded by (S_ischiensis_contig14_3258_1) or (S_ischiensis_contig14_3256_1).

peptidoglycan biosynthesis IV (Enterococcus faecium)
- UDP-N-acetyl-α-D-muramoyl-L-alanyl-γ-D-glutamyl-L-lysyl-D-alanyl-D-alanine + di-trans,octa-cis-undecaprenyl phosphate ⇌ Und-PP-Mur2Ac-L-Ala-γ-D-Glu-L-Lys-D-Ala-D-Ala + UMP in the cytosol. MraY transferase, encoded by (S_ischiensis_contig14_3258_1) or (S_ischiensis_contig14_3256_1).

di-trans,poly-cis-undecaprenyl phosphate biosynthesis
- (2E,6E)-farnesyl diphosphate + 8 3-methylbut-3-en-1-yl diphosphate → di-trans,octa-cis-undecaprenyl diphosphate + 8 diphosphate in the cytosol. di-trans,poly-cis-Decaprenyl-diphosphate:isopentenyl-diphosphate, encoded by (S_ischiensis_contig9_20763_1) or (S_ischiensis_contig9_20764_1 and S_ischiensis_contig9_20763_1) or (S_ischiensis_contig68_17779_1).

ubiquinol-6 biosynthesis from 4-hydroxybenzoate (eukaryotic)
- all-trans-hexaprenyl diphosphate + 4-Hydroxybenzoate → 4-hydroxy-3-hexaprenylbenzoate + diphosphate in the cytosol. rxn03894, encoded by (S_ischiensis_contig42_12791_1) or (S_ischiensis_contig6_16596_1) or (S_ischiensis_contig77_18996_1).
- 2-all trans-hexaprenyl-6-methoxyhydroquinone + S-adenosyl-L-methionine → H+ + 2-all-trans-hexaprenyl-6-methoxy-3-methyl-1,4-benzoquinol + S-adenosyl-L-homocysteine in the cytosol. RXN3O-54, encoded by S_ischiensis_contig35_10912_1.

3,5-dimethoxytoluene biosynthesis
- S-adenosyl-L-methionine + orcinol → H+ + 3-methoxy-5-hydroxytoluene + S-adenosyl-L-homocysteine in the cytosol. RXN-9017, encoded by S_ischiensis_contig3_8946_1.

all-trans-decaprenyl diphosphate biosynthesis
- (2E,6E)-farnesyl diphosphate + 7 3-methylbut-3-en-1-yl diphosphate → all-trans-decaprenyl diphosphate + 7 diphosphate in the cytosol. decaprenyl synthase, encoded by S_ischiensis_contig49_13884_1.

validamycin biosynthesis
- α-D-sedoheptulopyranose 7-phosphate → phosphate + 2-epi-5-epi-valiolone in the cytosol. RXN-9140, encoded by S_ischiensis_contig21_6256_1.

gadusol biosynthesis
- α-D-sedoheptulopyranose 7-phosphate → phosphate + 2-epi-5-epi-valiolone in the cytosol. RXN-9140, encoded by S_ischiensis_contig21_6256_1.

ubiquinol-7 biosynthesis (eukaryotic)
- all-trans-heptaprenyl diphosphate + 4-Hydroxybenzoate → 4-hydroxy-3-heptaprenylbenzoate + diphosphate in the cytosol. RXN-9222, encoded by (S_ischiensis_contig42_12791_1) or (S_ischiensis_contig6_16596_1) or (S_ischiensis_contig77_18996_1).
- S-adenosyl-L-methionine + 2-methoxy-6-all trans-heptaprenyl-1,4-benzoquinol → H+ + 6-methoxy-3-methyl-2-all-trans-heptaprenyl-1,4-benzoquinol + S-adenosyl-L-homocysteine in the cytosol. 2-heptaprenyl-6-methoxy-1,4-benzoquinone methyltransferase, encoded by S_ischiensis_contig35_10912_1.

ubiquinol-7 biosynthesis (prokaryotic)
- all-trans-heptaprenyl diphosphate + 4-Hydroxybenzoate → 4-hydroxy-3-heptaprenylbenzoate + diphosphate in the cytosol. RXN-9222, encoded by (S_ischiensis_contig42_12791_1) or (S_ischiensis_contig6_16596_1) or (S_ischiensis_contig77_18996_1).
- S-adenosyl-L-methionine + 2-methoxy-6-all trans-heptaprenyl-1,4-benzoquinol → H+ + 6-methoxy-3-methyl-2-all-trans-heptaprenyl-1,4-benzoquinol + S-adenosyl-L-homocysteine in the cytosol. 2-heptaprenyl-6-methoxy-1,4-benzoquinone methyltransferase, encoded by S_ischiensis_contig35_10912_1.

(4R)-carveol and (4R)-dihydrocarveol degradation
- (4R,7R)-4-isopropenyl-7-methyloxepan-2-one + H2O → H+ + (3R,6R)-6-hydroxy-3-isopropenylheptanoate in the cytosol. RXN-9394, encoded by S_ischiensis_contig39_11778_1.
- (3S,6R)-6-isopropenyl-3-methyloxepan-2-one + H2O → (5R)-6-hydroxy-5-isopropenyl-2-methylhexanoate + H+ in the cytosol. RXN-9436, encoded by S_ischiensis_contig39_11778_1.

(4S)-carveol and (4S)-dihydrocarveol degradation
- (4S,7R)-4-isopropenyl-7-methyloxepan-2-one + H2O → H+ + (3S,6R)-6-hydroxy-3-isopropenyl-heptanoate in the cytosol. RXN-9421, encoded by S_ischiensis_contig39_11778_1.
- (3S,6S)-6-isopropenyl-3-methyloxepan-2-one + H2O → (5S)-6-hydroxy-5-isopropenyl-2-methylhexanoate + H+ in the cytosol. RXN-9432, encoded by S_ischiensis_contig39_11778_1.

mycobacterial sulfolipid biosynthesis
- a palmitoyl-[acp] + H2O → palmitate + a soluble [acyl-carrier protein] + H+ in the cytosol. fatty-acyl-ACP hydrolase, encoded by S_ischiensis_contig3_9228_1.

palmitoleate biosynthesis II (plants and bacteria)
- a palmitoleoyl-[acp] + H2O → palmitoleate + a soluble [acyl-carrier protein] + H+ in the cytosol. RXN-9550, encoded by S_ischiensis_contig3_9228_1.

sporopollenin precursors biosynthesis
- H2O + stearoyl-CoA → H+ + stearate + CoA in the cytosol. fatty-acid-CoA thioesterase (octadecanoate), encoded by (S_ischiensis_contig40_12403_1 and S_ischiensis_contig40_12400_1) or (S_ischiensis_contig69_17842_1).

stearate biosynthesis III (fungi)
- H2O + stearoyl-CoA → H+ + stearate + CoA in the cytosol. fatty-acid-CoA thioesterase (octadecanoate), encoded by (S_ischiensis_contig40_12403_1 and S_ischiensis_contig40_12400_1) or (S_ischiensis_contig69_17842_1).

linoleate biosynthesis I (plants)
- oleoyl-CoA + a glycerolipid ⇌ a [glycerolipid]-oleate + CoA in the cytosol. RXN-9670, encoded by (S_ischiensis_contig28_8621_1) or (S_ischiensis_contig30_9679_1) or (S_ischiensis_contig15_3713_1) or (S_ischiensis_contig14_3246_1) or (S_ischiensis_contig32_10235_1).

dimorphecolate biosynthesis
- oleoyl-CoA + a glycerolipid ⇌ a [glycerolipid]-oleate + CoA in the cytosol. RXN-9670, encoded by (S_ischiensis_contig28_8621_1) or (S_ischiensis_contig30_9679_1) or (S_ischiensis_contig15_3713_1) or (S_ischiensis_contig14_3246_1) or (S_ischiensis_contig32_10235_1).

glycine betaine biosynthesis V (from glycine)
- S-adenosyl-L-methionine + N,N-dimethylglycine → S-adenosyl-L-homocysteine + H+ + glycine betaine in the cytosol. S-adenosyl-L-methionine:N,N-dimethylglycine N-methyltransferase, encoded by S_ischiensis_contig1_264_1.

glycine betaine biosynthesis IV (from glycine)
- S-adenosyl-L-methionine + N,N-dimethylglycine → S-adenosyl-L-homocysteine + H+ + glycine betaine in the cytosol. S-adenosyl-L-methionine:N,N-dimethylglycine N-methyltransferase, encoded by S_ischiensis_contig1_264_1.

4-sulfocatechol degradation
- 4-sulfomuconolactone + H2O → 2-maleylacetate + sulfite + 2 H+ in the cytosol. rxn03720, encoded by S_ischiensis_contig93_20993_1.

dimethylsulfoniopropanoate biosynthesis II (Spartina)
- dimethyl(3-oxopropyl)sulfanium + H2O + NAD+ → 2 H+ + dimethylsulfoniopropanoate + NADH in the cytosol. RXN-9758, encoded by (S_ischiensis_contig31_9859_1) or (S_ischiensis_contig12_2755_1 and S_ischiensis_contig62_17103_1).

dimethylsulfoniopropanoate biosynthesis I (Wollastonia)
- dimethyl(3-oxopropyl)sulfanium + H2O + NAD+ → 2 H+ + dimethylsulfoniopropanoate + NADH in the cytosol. RXN-9758, encoded by (S_ischiensis_contig31_9859_1) or (S_ischiensis_contig12_2755_1 and S_ischiensis_contig62_17103_1).

arsenic detoxification (plants)
- arsenate + glutathione + a reduced glutaredoxin + 2 H+ → arsenous acid + a [glutaredoxin]-glutathione disulfide + H2O in the cytosol. arsenate reductase (glutaredoxin), encoded by (S_ischiensis_contig65_17407_1) or (S_ischiensis_contig35_10812_1) or (S_ischiensis_contig1_783_1).

arsenate detoxification III
- arsenate + glutathione + a reduced glutaredoxin + 2 H+ → arsenous acid + a [glutaredoxin]-glutathione disulfide + H2O in the cytosol. arsenate reductase (glutaredoxin), encoded by (S_ischiensis_contig65_17407_1) or (S_ischiensis_contig35_10812_1) or (S_ischiensis_contig1_783_1).

cardenolide glucosides biosynthesis
- UDP-α-D-glucose + digitoxigenin → (digitoxigenin-3β-yl)-β-D-glucoside + UDP + H+ in the cytosol. RXN-9821, encoded by (S_ischiensis_contig50_14607_1) or (S_ischiensis_contig45_13217_1).

alginate biosynthesis I (algal)
- mannuronan → alginate in the cytosol. RXN-9839, encoded by (S_ischiensis_contig35_10847_1) or (S_ischiensis_contig1_582_1) or (S_ischiensis_contig5_14428_1).

alginate biosynthesis II (bacterial)
- mannuronan → alginate in the cytosol. RXN-9839, encoded by (S_ischiensis_contig35_10847_1) or (S_ischiensis_contig1_582_1) or (S_ischiensis_contig5_14428_1).

3,5-dichlorocatechol degradation
- 2-chloro-cis-dienelactone + H2O → H+ + 2-chloromaleylacetate in the cytosol. rxn03801, encoded by (S_ischiensis_contig15_3660_1) or (S_ischiensis_contig17_4511_1) or (S_ischiensis_contig28_8563_1) or (S_ischiensis_contig59_16054_1) or (S_ischiensis_contig15_3660_1 and S_ischiensis_contig15_3661_1).

3-chlorocatechol degradation I (ortho)
- trans-dienelactone + H2O → H+ + 2-maleylacetate in the cytosol. 4-carboxymethylenebut-2-en-4-olide lactonohydrolase, encoded by (S_ischiensis_contig28_8563_1) or (S_ischiensis_contig17_4511_1) or (S_ischiensis_contig15_3660_1) or (S_ischiensis_contig59_16054_1) or (S_ischiensis_contig15_3660_1 and S_ischiensis_contig15_3661_1).

4,5-dichlorocatechol degradation
- 5-chloro-trans-dienelactone + H2O → 5-chloromaleylacetate + H+ in the cytosol. RXN-9887, encoded by (S_ischiensis_contig28_8563_1) or (S_ischiensis_contig17_4511_1) or (S_ischiensis_contig15_3660_1) or (S_ischiensis_contig59_16054_1) or (S_ischiensis_contig15_3660_1 and S_ischiensis_contig15_3661_1).

3,4,6-trichlorocatechol degradation
- 2,5-dichloro-trans-dienelactone + H2O → 2,5-dichloromaleylacetate + H+ in the cytosol. 4-carboxymethylenebut-2-en-4-olide lactonohydrolase, encoded by (S_ischiensis_contig15_3660_1) or (S_ischiensis_contig17_4511_1) or (S_ischiensis_contig28_8563_1) or (S_ischiensis_contig59_16054_1) or (S_ischiensis_contig15_3660_1 and S_ischiensis_contig15_3661_1).

chlorosalicylate degradation
- 2 H+ + 4-chlorosalicylate + dioxygen + NADH → 4-chlorocatechol + CO2 + H2O + NAD+ in the cytosol. 4-chlorosalicylate monooxygenase, encoded by (S_ischiensis_contig107_1903_1) or (S_ischiensis_contig18_4653_1) or (S_ischiensis_contig29_8836_1) or (S_ischiensis_contig5_14083_1) or (S_ischiensis_contig18_4654_1).
- NADH + 2 H+ + 5-chlorosalicylate + dioxygen → 4-chlorocatechol + H2O + CO2 + NAD+ in the cytosol. 5-chlorosalicylate 1-monooxygenase, encoded by (S_ischiensis_contig18_4653_1) or (S_ischiensis_contig107_1903_1) or (S_ischiensis_contig29_8836_1) or (S_ischiensis_contig5_14083_1) or (S_ischiensis_contig18_4654_1).

(S)-reticuline biosynthesis II
- L-tyrosine + H+ → tyramine + CO2 in the cytosol. L-Tyrosine carboxy-lyase, encoded by (S_ischiensis_contig29_8830_1) or (S_ischiensis_contig45_13232_1).
- tyramine + (6R)-L-erythro-5,6,7,8-tetrahydrobiopterin + dioxygen → dopamine + 4a-hydroxy-L-erythro-5,6,7,8-tetrahydrobiopterin in the cytosol. RXN-9978, encoded by S_ischiensis_contig47_13642_1.

CMP-N-acetylneuraminate biosynthesis II (bacteria)
- UDP-N-acetyl-α-D-glucosamine + H2O → N-acetyl-α-D-mannosamine + UDP + H+ in the cytosol. RXN-9987, encoded by S_ischiensis_contig11_2108_1.
- N-acetyl-β-neuraminate + CTP → CMP-N-acetyl-β-neuraminate + diphosphate in the cytosol. CTP:N-acylneuraminate cytidylyltransferase, encoded by S_ischiensis_contig48_13777_1 and S_ischiensis_contig48_13778_1.

queuosine biosynthesis III (queuosine salvage)
- a guanine34 in tRNA + preQ1 → guanine + a 7-aminomethyl-7-deazaguanosine34 in tRNA in the cytosol. Q-insertase, encoded by (S_ischiensis_contig1_1033_1) or (S_ischiensis_contig80_19850_1) or (S_ischiensis_contig10_1628_1) or (S_ischiensis_contig38_11549_1) or (S_ischiensis_contig38_11550_1) or (S_ischiensis_contig15_3885_1).

queuosine biosynthesis
- preQ0 + 2 NADPH + 3 H+ → preQ1 + 2 NADP+ in the cytosol. queuine:NADP+ oxidoreductase, encoded by S_ischiensis_contig59_16138_1 and S_ischiensis_contig59_16137_1.
- a guanine34 in tRNA + preQ1 → guanine + a 7-aminomethyl-7-deazaguanosine34 in tRNA in the cytosol. Q-insertase, encoded by (S_ischiensis_contig1_1033_1) or (S_ischiensis_contig80_19850_1) or (S_ischiensis_contig10_1628_1) or (S_ischiensis_contig38_11549_1) or (S_ischiensis_contig38_11550_1) or (S_ischiensis_contig15_3885_1).

oxalate degradation II
- formyl-CoA + oxalate ⇌ formate + oxalyl-CoA in the cytosol. formyl-CoA:oxalate CoA-transferase, encoded by S_ischiensis_contig67_17620_1.

polymyxin resistance
- UDP-4-amino-4-deoxy-β-L-arabinopyranose + 2-oxoglutarate ⇌ UDP-β-L-threo-pentapyranos-4-ulose + L-glutamate in the cytosol. rxn07474, encoded by S_ischiensis_contig38_11611_1.

DIBOA-glucoside biosynthesis
- (1S,2R)-1-C-(indol-3-yl)glycerol 3-phosphate ⇌ indole + D-glyceraldehyde 3-phosphate in the cytosol. indole-3-glycerol-phosphate lyase, encoded by (S_ischiensis_contig3_9100_1) or (S_ischiensis_contig18_4828_1) or (S_ischiensis_contig18_4827_1) or (S_ischiensis_contig18_4827_1 and S_ischiensis_contig18_4828_1).

taurine degradation IV
- dioxygen + taurine + 2-oxoglutarate → H+ + sulfite + 2-aminoacetaldehyde + succinate + CO2 in the cytosol. Taurine, 2-oxoglutarate:O2 oxidoreductase (sulfite-forming), encoded by S_ischiensis_contig102_1731_1 and S_ischiensis_contig23_6973_1.

detoxification of reactive carbonyls in chloroplasts
- H+ + methylglyoxal + NADPH → hydroxyacetone + NADP+ in the cytosol. aldose reductase (methylglyoxal), encoded by (S_ischiensis_contig12_2692_1) or (S_ischiensis_contig34_10706_1) or (S_ischiensis_contig54_15194_1) or (S_ischiensis_contig84_20051_1) or (S_ischiensis_contig54_15194_1 and S_ischiensis_contig10_1301_1) or (S_ischiensis_contig20_5976_1).

methylglyoxal degradation III
- H+ + methylglyoxal + NADPH → hydroxyacetone + NADP+ in the cytosol. aldose reductase (methylglyoxal), encoded by (S_ischiensis_contig12_2692_1) or (S_ischiensis_contig34_10706_1) or (S_ischiensis_contig54_15194_1) or (S_ischiensis_contig84_20051_1) or (S_ischiensis_contig54_15194_1 and S_ischiensis_contig10_1301_1) or (S_ischiensis_contig20_5976_1).

candicidin biosynthesis
- acetyl-CoA + a [carboxyl-carrier protein dimer]-N6-carboxybiotinyl-L-lysine → malonyl-CoA + a [biotin carboxyl-carrier-protein dimer]-N6-biotinyl-L-lysine in the cytosol. RXN0-5055, encoded by (S_ischiensis_contig2_5855_1) or (S_ischiensis_contig31_10053_1) or (S_ischiensis_contig21_6538_1 and S_ischiensis_contig21_6540_1) or (S_ischiensis_contig36_10964_1) or (S_ischiensis_contig11_2087_1) or (S_ischiensis_contig77_19046_1) or (S_ischiensis_contig14_3174_1) or (S_ischiensis_contig41_12631_1) or (S_ischiensis_contig110_2420_1) or (S_ischiensis_contig47_13648_1) or (S_ischiensis_contig42_12891_1).

lipoate biosynthesis and incorporation II
- a [lipoyl-carrier protein]-L-lysine + octanoate + ATP → H+ + a [lipoyl-carrier protein] N6-octanoyl-L-lysine + AMP + diphosphate in the cytosol. RXN0-5098, encoded by (S_ischiensis_contig36_11132_1) or (S_ischiensis_contig27_8359_1) or (S_ischiensis_contig40_12321_1) or (S_ischiensis_contig14_3408_1) or (S_ischiensis_contig42_12840_1) or (S_ischiensis_contig1_79_1).
- 2 S-adenosyl-L-methionine + a [lipoyl-carrier protein] N6-octanoyl-L-lysine + an [Fe-S] cluster scaffold protein carrying a [4Fe-4S]+2 cluster + 6 H+ + 2 a reduced ferredoxin [iron-sulfur] cluster → a [lipoyl-carrier protein]-N6-[(R)-dihydrolipoyl]-L-lysine + 2 5'-deoxyadenosine + 2 L-methionine + an [Fe-S] cluster scaffold protein + 2 S2- + 4 Fe2+ + 2 an oxidized ferredoxin [iron-sulfur] cluster in the cytosol. LS, encoded by (S_ischiensis_contig60_16841_1) or (S_ischiensis_contig1_1075_1) or (S_ischiensis_contig46_13583_1) or (S_ischiensis_contig14_3408_1) or (S_ischiensis_contig7_18301_1) or (S_ischiensis_contig46_13543_1) or (S_ischiensis_contig42_12840_1) or (S_ischiensis_contig40_12321_1).

cyanuric acid degradation II
- carbamate + 2 H+ → CO2 + ammonium in the cytosol. cyanase, no gene assigned.

cyanuric acid degradation I
- carbamate + 2 H+ → CO2 + ammonium in the cytosol. cyanase, no gene assigned.

urea degradation I
- carbamate + 2 H+ → CO2 + ammonium in the cytosol. cyanase, no gene assigned.

cyanate degradation
- carbamate + 2 H+ → CO2 + ammonium in the cytosol. cyanase, no gene assigned.
- hydrogencarbonate + H+ ⇌ CO2 + H2O in the cytosol. Carbonic acid hydro-lyase, encoded by (S_ischiensis_contig92_20940_1 and S_ischiensis_contig26_8178_1 and S_ischiensis_contig19_4959_1 and S_ischiensis_contig19_5029_1) or (S_ischiensis_contig69_17906_1) or (S_ischiensis_contig15_3777_1) or (S_ischiensis_contig39_11706_1) or (S_ischiensis_contig75_18858_1) or (S_ischiensis_contig20_6058_1) or (S_ischiensis_contig69_17906_1 and S_ischiensis_contig15_3777_1).

uracil degradation III
- carbamate + 2 H+ → CO2 + ammonium in the cytosol. cyanase, no gene assigned.

peptidoglycan recycling II
- N-acetyl-β-D-glucosamine-1,6-anhydro-N-acetyl-β-D-muramate + H2O → N-acetyl-β-D-glucosamine + 1,6-anhydro-N-acetyl-β-muramate in the cytosol. RXN0-5226, encoded by S_ischiensis_contig2_5243_1.

muropeptide degradation
- L-alanyl-D-glutamate ⇌ L-alanyl-L-glutamate in the cytosol. L-alanyl-gamma-glutamate epimerase, encoded by S_ischiensis_contig19_5055_1.

glycerol-3-phosphate to cytochrome bo oxidase electron transfer
- a ubiquinone + sn-glycerol 3-phosphate → a ubiquinol + glycerone phosphate in the cytosol. sn-glycerol 3-phosphate:ubiquinone oxidoreductase, encoded by (S_ischiensis_contig31_10040_1) or (S_ischiensis_contig29_8758_1) or (S_ischiensis_contig9_20416_1) or (S_ischiensis_contig9_20416_1 and S_ischiensis_contig9_20415_1).

NADH to cytochrome bo oxidase electron transfer II
- H+ + a ubiquinone + NADH → a ubiquinol + NAD+ in the cytosol. NADH dehydrogenase (ubiquinone-8 ), encoded by (S_ischiensis_contig1_1140_1) or (S_ischiensis_contig39_11737_1) or (S_ischiensis_contig27_8282_1) or (S_ischiensis_contig20_6202_1) or (S_ischiensis_contig11_1992_1) or (S_ischiensis_contig10_1544_1) or (S_ischiensis_contig26_8163_1) or (S_ischiensis_contig17_4252_1) or (S_ischiensis_contig8_19243_1) or (S_ischiensis_contig36_11186_1) or (S_ischiensis_contig16_3998_1) or (S_ischiensis_contig122_2810_1) or (S_ischiensis_contig122_2814_1 and S_ischiensis_contig122_2830_1) or (S_ischiensis_contig122_2833_1) or (S_ischiensis_contig30_9786_1 and S_ischiensis_contig122_2810_1) or (S_ischiensis_contig122_2815_1 and S_ischiensis_contig122_2831_1) or (S_ischiensis_contig122_2824_1) or (S_ischiensis_contig90_20866_1) or (S_ischiensis_contig30_9784_1) or (S_ischiensis_contig122_2821_1) or (S_ischiensis_contig30_9786_1) or (S_ischiensis_contig24_7614_1) or (S_ischiensis_contig122_2821_1 and S_ischiensis_contig122_2820_1) or (S_ischiensis_contig29_8806_1) or (S_ischiensis_contig69_17916_1) or (S_ischiensis_contig55_15351_1) or (S_ischiensis_contig10_1577_1).

nitrate reduction VIIIb (dissimilatory)
- H+ + a ubiquinone + NADH → a ubiquinol + NAD+ in the cytosol. NADH dehydrogenase (ubiquinone-8 ), encoded by (S_ischiensis_contig1_1140_1) or (S_ischiensis_contig39_11737_1) or (S_ischiensis_contig27_8282_1) or (S_ischiensis_contig20_6202_1) or (S_ischiensis_contig11_1992_1) or (S_ischiensis_contig10_1544_1) or (S_ischiensis_contig26_8163_1) or (S_ischiensis_contig17_4252_1) or (S_ischiensis_contig8_19243_1) or (S_ischiensis_contig36_11186_1) or (S_ischiensis_contig16_3998_1) or (S_ischiensis_contig122_2810_1) or (S_ischiensis_contig122_2814_1 and S_ischiensis_contig122_2830_1) or (S_ischiensis_contig122_2833_1) or (S_ischiensis_contig30_9786_1 and S_ischiensis_contig122_2810_1) or (S_ischiensis_contig122_2815_1 and S_ischiensis_contig122_2831_1) or (S_ischiensis_contig122_2824_1) or (S_ischiensis_contig90_20866_1) or (S_ischiensis_contig30_9784_1) or (S_ischiensis_contig122_2821_1) or (S_ischiensis_contig30_9786_1) or (S_ischiensis_contig24_7614_1) or (S_ischiensis_contig122_2821_1 and S_ischiensis_contig122_2820_1) or (S_ischiensis_contig29_8806_1) or (S_ischiensis_contig69_17916_1) or (S_ischiensis_contig55_15351_1) or (S_ischiensis_contig10_1577_1).

NADH to cytochrome bd oxidase electron transfer II
- H+ + a ubiquinone + NADH → a ubiquinol + NAD+ in the cytosol. NADH dehydrogenase (ubiquinone-8 ), encoded by (S_ischiensis_contig1_1140_1) or (S_ischiensis_contig39_11737_1) or (S_ischiensis_contig27_8282_1) or (S_ischiensis_contig20_6202_1) or (S_ischiensis_contig11_1992_1) or (S_ischiensis_contig10_1544_1) or (S_ischiensis_contig26_8163_1) or (S_ischiensis_contig17_4252_1) or (S_ischiensis_contig8_19243_1) or (S_ischiensis_contig36_11186_1) or (S_ischiensis_contig16_3998_1) or (S_ischiensis_contig122_2810_1) or (S_ischiensis_contig122_2814_1 and S_ischiensis_contig122_2830_1) or (S_ischiensis_contig122_2833_1) or (S_ischiensis_contig30_9786_1 and S_ischiensis_contig122_2810_1) or (S_ischiensis_contig122_2815_1 and S_ischiensis_contig122_2831_1) or (S_ischiensis_contig122_2824_1) or (S_ischiensis_contig90_20866_1) or (S_ischiensis_contig30_9784_1) or (S_ischiensis_contig122_2821_1) or (S_ischiensis_contig30_9786_1) or (S_ischiensis_contig24_7614_1) or (S_ischiensis_contig122_2821_1 and S_ischiensis_contig122_2820_1) or (S_ischiensis_contig29_8806_1) or (S_ischiensis_contig69_17916_1) or (S_ischiensis_contig55_15351_1) or (S_ischiensis_contig10_1577_1).

cis-zeatin biosynthesis
- prenyl diphosphate + an adenosine37 in tRNA → N6-(3-methylbut-2-en-1-yl)-adenosine37 in tRNA + diphosphate in the cytosol. IPP transferase, encoded by S_ischiensis_contig1_464_1.

methylphosphonate degradation I
- 5-phospho-α-D-ribose 1,2-cyclic phosphate + H2O → H+ + α-D-ribose 1,5-bisphosphate in the cytosol. phosphoribosyl 1,2-cyclic phosphodiesterase, encoded by S_ischiensis_contig2_5808_1.

proline to cytochrome bo oxidase electron transfer
- a ubiquinone + L-proline → a ubiquinol + H+ + (S)-1-pyrroline-5-carboxylate in the cytosol. RXN0-7008, encoded by S_ischiensis_contig55_15483_1.

ketogluconate metabolism
- 2,5-didehydro-D-gluconate + NADPH + H+ → 2-keto-L-gulonate + NADP+ in the cytosol. 2-dehydro-L-idonate:NADP+ 5-oxidoreductase, encoded by S_ischiensis_contig84_20051_1.

theophylline degradation
- xanthine + NAD+ + H2O ⇌ urate + NADH + H+ in the cytosol. xanthine:NAD+ oxidoreductase, encoded by S_ischiensis_contig2_5612_1.
- xanthine + dioxygen + H2O → urate + hydrogen peroxide in the cytosol. Xanthine:oxygen oxidoreductase, encoded by S_ischiensis_contig2_5612_1.

lipoate biosynthesis and incorporation I
- an octanoyl-[acp] + a [lipoyl-carrier protein]-L-lysine → a [lipoyl-carrier protein] N6-octanoyl-L-lysine + a soluble [acyl-carrier protein] + H+ in the cytosol. LipB, encoded by (S_ischiensis_contig23_6899_1) or (S_ischiensis_contig17_4239_1) or (S_ischiensis_contig40_12321_1) or (S_ischiensis_contig28_8532_1) or (S_ischiensis_contig54_15312_1 and S_ischiensis_contig39_11719_1 and S_ischiensis_contig39_11718_1).
- 2 S-adenosyl-L-methionine + a [lipoyl-carrier protein] N6-octanoyl-L-lysine + an [Fe-S] cluster scaffold protein carrying a [4Fe-4S]+2 cluster + 6 H+ + 2 a reduced ferredoxin [iron-sulfur] cluster → a [lipoyl-carrier protein]-N6-[(R)-dihydrolipoyl]-L-lysine + 2 5'-deoxyadenosine + 2 L-methionine + an [Fe-S] cluster scaffold protein + 2 S2- + 4 Fe2+ + 2 an oxidized ferredoxin [iron-sulfur] cluster in the cytosol. LS, encoded by (S_ischiensis_contig60_16841_1) or (S_ischiensis_contig1_1075_1) or (S_ischiensis_contig46_13583_1) or (S_ischiensis_contig14_3408_1) or (S_ischiensis_contig7_18301_1) or (S_ischiensis_contig46_13543_1) or (S_ischiensis_contig42_12840_1) or (S_ischiensis_contig40_12321_1).

guaiacol biosynthesis
- S-adenosyl-L-methionine + catechol → guaiacol + S-adenosyl-L-homocysteine + H+ in the cytosol. catecho O-methyltransferase, encoded by S_ischiensis_contig3_8946_1.

delta-carotene biosynthesis
- all-trans-lycopene → δ-carotene in the cytosol. rxn04772, encoded by S_ischiensis_contig37_11410_1.
- δ-carotene → α-carotene in the cytosol. rxn04771, encoded by S_ischiensis_contig37_11410_1.

lutein biosynthesis
- δ-carotene → α-carotene in the cytosol. rxn04771, encoded by S_ischiensis_contig37_11410_1.

beta-carotene biosynthesis
- all-trans-lycopene → γ-carotene in the cytosol. rxn03646, encoded by S_ischiensis_contig37_11410_1.
- γ-carotene → β-carotene in the cytosol. rxn11574, encoded by S_ischiensis_contig37_11410_1.

isorenieratene biosynthesis I (actinobacteria)
- all-trans-lycopene → γ-carotene in the cytosol. rxn03646, encoded by S_ischiensis_contig37_11410_1.
- γ-carotene → β-carotene in the cytosol. rxn11574, encoded by S_ischiensis_contig37_11410_1.

chlorobactene biosynthesis
- all-trans-lycopene → γ-carotene in the cytosol. rxn03646, encoded by S_ischiensis_contig37_11410_1.

okenone biosynthesis
- all-trans-lycopene → γ-carotene in the cytosol. rxn03646, encoded by S_ischiensis_contig37_11410_1.

chlorophyll a biosynthesis III
- chlorophyllide a + phytyl diphosphate + H+ ⇌ chlorophyll a + diphosphate in the cytosol. chlorophyllide-a:phytyl-diphosphate phytyltransferase, encoded by S_ischiensis_contig10_1513_1.

succinate to plastoquinol oxidase
- succinate [extracellular] + a plastoquinone [cytosol] → fumarate [extracellular] + a plastoquinol [cytosol]. RXN1YI0-14, encoded by (S_ischiensis_contig14_3239_1) or (S_ischiensis_contig9_20387_1) or (S_ischiensis_contig7_18152_1) or (S_ischiensis_contig6_16532_1) or (S_ischiensis_contig30_9719_1).

lipid IVA biosynthesis (2,3-diamino-2,3-dideoxy-D-glucopyranose-containing)
- dephospho-lipid IVA (Brucella) + ATP → lipid IVA (Brucella) + ADP + H+ in the cytosol. RXN2B4Q-53, encoded by S_ischiensis_contig58_15912_1.

lipid IVA biosynthesis (H. pylori)
- lipid A disaccharide (H. pylori) + ATP → lipid IVA (H. pylori) + ADP + H+ in the cytosol. RXN2DNV-3, encoded by S_ischiensis_contig58_15912_1.

serotonin and melatonin biosynthesis
- L-tryptophan + a 5,6,7,8-tetrahydropteridine + dioxygen → 5-hydroxy-L-tryptophan + a 4a-hydroxytetrahydropteridine in the cytosol. L-tryptophan hydroxylase, encoded by S_ischiensis_contig47_13642_1.
- 5-hydroxy-L-tryptophan + H+ → serotonin + CO2 in the cytosol. 5-hydroxytryptophan decarboxylase, encoded by (S_ischiensis_contig29_8830_1) or (S_ischiensis_contig45_13232_1).

ceramide degradation by alpha-oxidation
- a phytoceramide + dioxygen + 2 a ferrocytochrome b5 + 2 H+ → a (2'R)-2'-hydroxy-phytoceramide + H2O + 2 a ferricytochrome b5 in the cytosol. RXN3O-4042, encoded by S_ischiensis_contig64_17225_1.

salidroside biosynthesis
- H+ + (4-hydroxyphenyl)acetaldehyde + NADH → 4-tyrosol + NAD+ in the cytosol. 4-Hydroxyphenylethanol:NAD+ oxidoreductase, encoded by (S_ischiensis_contig67_17594_1) or (S_ischiensis_contig15_3852_1) or (S_ischiensis_contig19_4939_1) or (S_ischiensis_contig56_15522_1).
- L-tyrosine + H+ → tyramine + CO2 in the cytosol. L-Tyrosine carboxy-lyase, encoded by (S_ischiensis_contig29_8830_1) or (S_ischiensis_contig45_13232_1).

L-dopa degradation II (bacterial)
- H+ + L-dopa → dopamine + CO2 in the cytosol. 3-Hydroxy-L-tyrosine carboxy-lyase, encoded by (S_ischiensis_contig45_13232_1) or (S_ischiensis_contig29_8830_1).

catecholamine biosynthesis
- L-tyrosine + a 5,6,7,8-tetrahydropteridine + dioxygen → L-dopa + a 4a-hydroxytetrahydropteridine in the cytosol. L-tyrosine hydroxylase, encoded by S_ischiensis_contig47_13642_1.
- H+ + L-dopa → dopamine + CO2 in the cytosol. 3-Hydroxy-L-tyrosine carboxy-lyase, encoded by (S_ischiensis_contig45_13232_1) or (S_ischiensis_contig29_8830_1).

hypotaurine degradation
- acetaldehyde + H2O + NAD+ → acetate + NADH + 2 H+ in the cytosol. Acetaldehyde:NAD+ oxidoreductase, encoded by (S_ischiensis_contig46_13437_1) or (S_ischiensis_contig46_13438_1) or (S_ischiensis_contig31_9859_1) or (S_ischiensis_contig21_6538_1 and S_ischiensis_contig21_6540_1) or (S_ischiensis_contig33_10277_1) or (S_ischiensis_contig3_8983_1) or (S_ischiensis_contig21_6539_1) or (S_ischiensis_contig46_13437_1 and S_ischiensis_contig46_13438_1) or (S_ischiensis_contig8_19718_1) or (S_ischiensis_contig11_2087_1) or (S_ischiensis_contig21_6538_1) or (S_ischiensis_contig21_6540_1) or (S_ischiensis_contig8_19717_1) or (S_ischiensis_contig12_2755_1 and S_ischiensis_contig62_17103_1) or (S_ischiensis_contig50_14727_1) or (S_ischiensis_contig85_20153_1) or (S_ischiensis_contig26_8081_1).

sterol biosynthesis (methylotrophs)
- 4,4-dimethyl-5-α-cholesta-8,14,24-trien-3-β-ol + NADPH + H+ → 14-demethyllanosterol + NADP+ in the cytosol. 14-demethyllanosterol Δ14 reductase, encoded by (S_ischiensis_contig2_5879_1) or (S_ischiensis_contig8_19799_1) or (S_ischiensis_contig79_19211_1 and S_ischiensis_contig79_19210_1).

aspirin triggered resolvin E biosynthesis
- (7E,9E,11Z,14Z,18R,16E)-(5S,6S)-5,6-epoxyicosa-15-hydroxy-7,9,11,14,18-pentaenoate + H2O → resolvin E1 in the cytosol. RXN66-496, encoded by S_ischiensis_contig36_11069_1.

L-phenylalanine degradation I (aerobic)
- L-phenylalanine + dioxygen + a 5,6,7,8-tetrahydropteridine → L-tyrosine + a 4a-hydroxytetrahydropteridine in the cytosol. RXN66-569, encoded by (S_ischiensis_contig21_6509_1) or (S_ischiensis_contig47_13642_1).

L-tyrosine biosynthesis IV
- L-phenylalanine + dioxygen + a 5,6,7,8-tetrahydropteridine → L-tyrosine + a 4a-hydroxytetrahydropteridine in the cytosol. RXN66-569, encoded by (S_ischiensis_contig21_6509_1) or (S_ischiensis_contig47_13642_1).

nicotine degradation IV
- (S)-nicotine + NADPH + dioxygen → NADP+ + H2O + trans-(S)-nicotine N1'-oxide in the cytosol. RXN66-81, encoded by (S_ischiensis_contig73_18633_1) or (S_ischiensis_contig74_18768_1) or (S_ischiensis_contig23_7204_1) or (S_ischiensis_contig73_18634_1) or (S_ischiensis_contig39_11698_1) or (S_ischiensis_contig73_18635_1) or (S_ischiensis_contig23_7204_1 and S_ischiensis_contig39_11698_1) or (S_ischiensis_contig73_18633_1 and S_ischiensis_contig73_18635_1 and S_ischiensis_contig73_18634_1) or (S_ischiensis_contig74_18763_1) or (S_ischiensis_contig13_2867_1) or (S_ischiensis_contig37_11277_1 and S_ischiensis_contig37_11278_1) or (S_ischiensis_contig13_3157_1).